Inositol phosphate metabolism in Hyphomicrobium sp. (strain MC1)
Subsystem of Path2Models BMID000000141184, a genome-scale metabolic model of Hyphomicrobium sp. (strain MC1). It holds 7 reactions and 8 genes.
The model assigns no subsystems; reactions are grouped by the KEGG pathway of their KEGG reaction, so a group may be only a fragment of its pathway. Arrows are two-way because the pipeline did not curate directions.

1. D-glyceraldehyde-3-phosphate aldose-ketose-isomerase (MNXR5115_i), EC 5.3.1.1
   glycerone phosphate <-> D-glyceraldehyde 3-phosphate  (intracellular)
   Genes: HYPMC_1595 or MetaCyc_GJ7O_1600_MONOMER

2. 1D-myo-Inositol 4-phosphate phosphohydrolase (MNXR3547_i), EC 3.1.3.25
   H2O + 1D-myo-inositol 4-phosphate(2-) <-> myo-inositol + phosphate  (intracellular)
   Genes: HYPMC_0990 or MetaCyc_GJ7O_747_MONOMER or MetaCyc_GJ7O_992_MONOMER

3. 1D-myo-Inositol 3-phosphate phosphohydrolase (MNXR3546_i), EC 3.1.3.25
   H2O + 1D-myo-inositol 3-phosphate(2-) <-> myo-inositol + phosphate  (intracellular)
   Genes: HYPMC_0990 or MetaCyc_GJ7O_3182_MONOMER or MetaCyc_GJ7O_747_MONOMER or MetaCyc_GJ7O_992_MONOMER

4. 1D-myo-Inositol 1-phosphate phosphohydrolase (MNXR3542_i), EC 3.1.3.25
   H2O + 1D-myo-inositol 1-phosphate(2-) <-> myo-inositol + phosphate  (intracellular)
   Genes: HYPMC_0990 or MetaCyc_GJ7O_3182_MONOMER

5. 1D-myo-inositol-3-phosphate lyase (isomerizing) (MNXR60386_i), EC 5.5.1.4
   beta-D-glucose 6-phosphate(2-) <-> 1D-myo-inositol 3-phosphate(2-)  (intracellular)

6. 3-Oxopropanoate:NAD+ oxidoreductase (decarboxylating, CoA-acetylating) (MNXR3607_i), EC 1.2.1.-, 1.2.1.18, 1.2.1.27
   CoA + 3-oxopropanoate + NAD(+) <-> NADH(2-) + CO(2) + acetyl-CoA(4-)  (intracellular)
   Genes: HYPMC_2759 or MetaCyc_GJ7O_2767_MONOMER

7. 3-Oxopropanoate:NADP+ oxidoreductase (decarboxylating, CoA-acetylating) (MNXR5704_i), EC 1.2.1.-, 1.2.1.18
   CO(2) + acetyl-CoA(4-) + NADPH <-> CoA + 3-oxopropanoate + NADP(+)  (intracellular)
   Genes: HYPMC_2759

Genes: HYPMC_1595, MetaCyc_GJ7O_1600_MONOMER, HYPMC_2759, MetaCyc_GJ7O_2767_MONOMER, HYPMC_0990, MetaCyc_GJ7O_3182_MONOMER, MetaCyc_GJ7O_747_MONOMER, MetaCyc_GJ7O_992_MONOMER